A KEGG organism pathway
Organism: Streptomyces platensis (Prokaryotes > Bacteria > Actinomycetota > Streptomyces)
Derived from the reference map by orthology, which does not show that the pathway is active here.
Only part of this genome's gene assignments is listed here.

## Reactions
* Benzyl alcohol => Benzaldehyde. Benzyl alcohol + NAD+ <=> Benzaldehyde + NADH + H+ (R01763, EC 1.1.1.90). Catalysed by aryl-alcohol dehydrogenase: CP981_07680.
* 3-Chloro-2-methyldienelactone => 3-Chloro-2-methylmaleylacetate. 3-Chloro-2-methyldienelactone + H2O <=> 3-Chloro-2-methylmaleylacetate (R09220, EC 3.1.1.45). Catalysed by carboxymethylenebutenolidase: CP981_02620, CP981_16815.
* 2-Chloro-5-methyl-cis-dienelactone => 2-Chloro-5-methylmaleylacetate. 2-Chloro-5-methyl-cis-dienelactone + H2O <=> 2-Chloro-5-methylmaleylacetate (R09222, EC 3.1.1.45). Catalysed by carboxymethylenebutenolidase: CP981_02620, CP981_16815.

Name of this pathway: Toluene degradation - Streptomyces platensis
KEGG pathway spla00623
Class: Metabolism > Xenobiotics biodegradation and metabolism
